AGORA2 Eggerthella lenta 16A: Vitamin B12 metabolism
Organism: Eggerthella lenta 16A
10 reactions and 6 genes.

reaction | equation | compartment | EC | gene rule | PMID
CBIAT: Cobinamide adenyltransferase | ATP + Cobinamide + proton <=> Adenosyl cobinamide + triphosphate(5-) | cytosol | 2.5.1.17 | Eggerthella_lenta_16A.CDS.1910 or Eggerthella_lenta_16A.CDS.1910_CDS | -
ADOCBIK: Adenosyl cobinamide kinase | Adenosyl cobinamide + ATP => Adenosyl cobinamide phosphate + ADP + proton | cytosol | 2.7.1.156 | - | -
ACBIPGT: Adenosyl cobinamide phosphate guanyltransferase | Adenosyl cobinamide phosphate + GTP + proton => Adenosine-GDP-cobinamide + Diphosphate | cytosol | 2.7.1.156 | - | -
ADOCBLS: Adenosylcobalamin 5-phosphate synthase | Adenosine-GDP-cobinamide + N1-(alpha-D-ribosyl)-5,6-dimethylbenzimidazole => Adenosylcobalamin + GMP + proton | cytosol | 3.1.3.73 | - | -
CPPPGO2: Oxygen Independent coproporphyrinogen-III oxidase | 2 S-Adenosyl-L-methionine + Coproporphyrinogen III => 2 Carbon dioxide + 2 5-Deoxyadenosine + 2 L-methionine + Protoporphyrinogen IX | cytosol | 1.3.99.22 | - | -
CYRDAAT: cob(I)yrinic acid a,c-diamide adenosyltransferase | ATP + Cob(I)yrinate a,c diamide + proton => Adenosyl cobyrinate diamide + triphosphate(5-) | cytosol | 2.5.1.17 | Eggerthella_lenta_16A.CDS.1910 or Eggerthella_lenta_16A.CDS.1910_CDS | -
CYRDAS: Cob(II)yrinate a,c-diamide synthase (glutamine-hydrolysing) | 2 ATP + Cobyrinate + 2 L-glutamine + Water => 2 ADP + Cob(II)yrinate a,c diamide + 2 L-glutamate + proton + Diphosphate | cytosol | 6.3.1.- | Eggerthella_lenta_16A.CDS.1312_CDS or Eggerthella_lenta_16A.CDS.1312 | -
RZ5PP: alpha-ribazole 5-phosphate phosphatase | N1-(5-Phospho-alpha-D-ribosyl)-5,6-dimethylbenzimidazole + Water => hydrogenphosphate + N1-(alpha-D-ribosyl)-5,6-dimethylbenzimidazole | cytosol | 3.1.3.- | - | -
UPP3MT3: S adenosyl L methionine uroporphyrinogen III C methyltransferase | S-Adenosyl-L-methionine + Uroporphyrinogen III <=> S-Adenosyl-L-homocysteine + proton + Precorrin 1 | cytosol | - | Eggerthella_lenta_16A.CDS.1250_CDS or Eggerthella_lenta_16A.CDS.1250 | -
P1CM: S adenosyl L methionine precorrin 1 C methyltransferase | S-Adenosyl-L-methionine + Precorrin 1 <=> S-Adenosyl-L-homocysteine + dihydrosirohydrochlorin | cytosol | - | Eggerthella_lenta_16A.CDS.1250 or Eggerthella_lenta_16A.CDS.1250_CDS | -

Genes: Eggerthella_lenta_16A.CDS.1910, Eggerthella_lenta_16A.CDS.1910_CDS, Eggerthella_lenta_16A.CDS.1312_CDS, Eggerthella_lenta_16A.CDS.1312, Eggerthella_lenta_16A.CDS.1250, Eggerthella_lenta_16A.CDS.1250_CDS